Organism: Aegilops tauschii
Source: MapMan bin assignment (PLAZA 5.0)

Genes assigned to this bin (1):
- AET5Gv20691300

MapMan bin: RNA processing > pre-mRNA splicing > U12-type-intron-specific minor spliceosome > U11 small nuclear ribonucleoprotein particle (snRNP) > protein factor (U11-35K)
Identifier: 16.2.4.1.1
Parent bin: RNA processing > pre-mRNA splicing > U12-type-intron-specific minor spliceosome > U11 small nuclear ribonucleoprotein particle (snRNP)
